Target: Cep135
Organism: Rattus norvegicus (translated from human by orthology)
Identifier: D3ZI35

Regulation collected from pathway and interaction resources:
- A0A8I5ZMQ8 induces transcription of Cep135 [ARACNe-GTEx, DoRothEA-A, ENCODE-proximal, HOCOMOCO, JASPAR, ORegAnno, PAZAR, DoRothEA confidence A; PMID 22951020]
- Foxp3 regulates transcription of Cep135 [HTRIdb; PMID 20554955]
- Binding partners, no direction known: Mapre1 [HINT, Wang; PMID 26638075, 35271311]; Smad9 [HPRD, SPIKE; PMID 15231748]; Wrap73 [HINT, IntAct, SPIKE; PMID 17353931, 26496610, 26638075, 33961781, 35709258, 17145710]